# ABC transporters - Ornithinimicrobium avium
KEGG pathway orn02010
Organism: Ornithinimicrobium avium (Prokaryotes > Bacteria > Actinomycetota > Ornithinimicrobium)
The steps and any description are KEGG's general ones. This genome's genes are matched to them by orthology.
Only part of this genome's gene assignments is listed here.
Class: Environmental Information Processing > Membrane transport

[Interactions and regulation (reference wiring, genes placed by orthology)]
  Teichoic acid is linked to DV701_12030 [tagH] (relation type not given).
  Taurine is linked to the complex of DV701_00120 [tauB] + DV701_00125 [tauA] (relation type not given).
  Alkanesulfonate is linked to DV701_04530 [ssuB] (relation type not given).
  Thiamine is linked to DV701_09725 [thiQ] (relation type not given).
  Fe3+ is linked to DV701_10875 [afuC] (relation type not given).
  Molybdate is linked to the complex of DV701_16070 [modC] + modB + modA (relation type not given).
  L-Glutamate is linked to the complex of DV701_01540 [gluA] + DV701_01530 [gluC] (relation type not given).
  Betaine/Choline/L-Proline is linked to the complex of DV701_08645 [proV] + DV701_08655 [proX] (relation type not given).
  Betaine/Choline/L-Proline is linked to DV701_13040 [opuA] (relation type not given).
  Galactose oligosaccharide/Cyclomaltodextrin/Maltodextrin is linked to DV701_15685 [cycB] (relation type not given).
  L-Valine/L-Leucine/L-Isoleucine is linked to DV701_11370 [livK] (relation type not given).
  Sucrose/Maltose/alpha,alpha-Trehalose is linked to the complex of DV701_12965 [aglE]/DV701_13395 [aglE] + DV701_12960 [aglF] (relation type not given).
  Coelichelin/Fe-enterobactin is linked to DV701_09665 [fepC] (relation type not given).
  Zinc cation is linked to DV701_01270 [znuC] (relation type not given).

[Genes]
  DV701_11370: amino acid ABC transporter substrate-binding protein [K01999]
  DV701_08645: glycine betaine\/L-proline ABC transporter ATP-binding protein [K02000; EC 7.6.2.9]
  DV701_08655: glycine/betaine ABC transporter substrate-binding protein [K02002]
  DV701_10875: ABC transporter ATP-binding protein [K02010; EC 7.2.2.7]
  DV701_16070: ABC transporter ATP-binding protein [K02017; EC 7.3.2.5]
  modB (DV701_16075): molybdate transport system permease protein [K02018]
  modA (DV701_16080): molybdate transport system substrate-binding protein [K02020]
  DV701_09725: ABC transporter ATP-binding protein [K02062; EC 7.6.2.15]
  DV701_13040: ATP-binding cassette domain-containing protein [K05847; EC 7.6.2.9]
  DV701_12030: ABC transporter ATP-binding protein [K09693; EC 7.5.2.4]
  ftsE (DV701_00245): cell division transport system ATP-binding protein [K09812]
  DV701_01270: metal ABC transporter ATP-binding protein [K09817; EC 7.2.2.20]
  DV701_01530: amino acid ABC transporter permease [K10006]
  DV701_01540: amino acid ABC transporter ATP-binding protein [K10008; EC 7.4.2.1]
  DV701_12965: carbohydrate ABC transporter substrate-binding protein [K10232]
  DV701_13395: carbohydrate ABC transporter substrate-binding protein [K10232]
  DV701_12960: sugar ABC transporter permease [K10233]
  DV701_00120: ABC transporter ATP-binding protein [K10831; EC 7.6.2.7]
  DV701_00125: glycine/betaine ABC transporter substrate-binding protein [K15551]
  DV701_04530: ABC transporter ATP-binding protein [K15555; EC 7.6.2.14]
  DV701_15685: maltose ABC transporter substrate-binding protein [K15770]
  DV701_12500: ABC transporter ATP-binding protein [K18888]
  DV701_09665: ABC transporter ATP-binding protein [K23188; EC 7.2.2.17, 7.2.2.-]
